Membrane Lipid Metabolism in Nocardiopsis potens DSM 45234
Subsystem of EMBL GEMs Nocardiopsis potens DSM 45234, a genome-scale metabolic model of Nocardiopsis potens DSM 45234. It holds 51 reactions and 35 genes.
The model file names no subsystems; reactions are grouped by the subsystem or pathway that their identifiers have in BiGG, VMH, KEGG or MetaCyc, so a group may be only a fragment of its pathway.

- Butanoyl-CoA + Flavin adenine dinucleotide oxidized <-> Crotonoyl-CoA + Flavin adenine dinucleotide reduced in the cytosol. Acyl-CoA dehydrogenase (butanoyl-CoA) (EC 1.3.99.3), encoded by WP_017591404.1 or WP_017591808.1 or WP_017592812.1 or WP_017594433.1 or WP_017594673.1 or WP_017595653.1 or WP_017596712.1 or WP_026120788.1.
- (S)-3-Hydroxybutanoyl-CoA <-> Crotonoyl-CoA + H2O in the cytosol. 3-hydroxyacyl-CoA dehydratase (3-hydroxybutanoyl-CoA) (EC 4.2.1.55), encoded by WP_017592789.1 or WP_017594289.1 or WP_017594697.1 or WP_017595994.1 or WP_017596503.1 or WP_017596684.1.
- Flavin adenine dinucleotide oxidized + Hexanoyl-CoA (n-C6:0CoA) <-> Flavin adenine dinucleotide reduced + Trans-Hex-2-enoyl-CoA in the cytosol. Acyl-CoA dehydrogenase (hexanoyl-CoA) (EC 1.3.99.3), encoded by WP_017591404.1 or WP_017591808.1 or WP_017592812.1 or WP_017594433.1 or WP_017594673.1 or WP_017595653.1 or WP_017596712.1 or WP_026120788.1.
- (S)-3-Hydroxyhexanoyl-CoA <-> H2O + Trans-Hex-2-enoyl-CoA in the cytosol. 3-hydroxyacyl-CoA dehydratase (3-hydroxyhexanoyl-CoA) (EC 4.2.1.74), encoded by WP_017592789.1 or WP_017594289.1 or WP_017594697.1 or WP_017595994.1 or WP_017596110.1 or WP_017596503.1 or WP_017596684.1.
- Flavin adenine dinucleotide oxidized + Octanoyl-CoA (n-C8:0CoA) <-> Flavin adenine dinucleotide reduced + Trans-Oct-2-enoyl-CoA in the cytosol. Acyl-CoA dehydrogenase (octanoyl-CoA) (EC 1.3.99.3), encoded by WP_017591808.1 or WP_017592812.1 or WP_017594433.1 or WP_017594673.1 or WP_017595653.1 or WP_017596712.1 or WP_026120788.1.
- (S)-3-Hydroxyoctanoyl-CoA <-> H2O + Trans-Oct-2-enoyl-CoA in the cytosol. 3-hydroxyacyl-CoA dehydratase (3-hydroxyoctanoyl-CoA) (EC 4.2.1.74), encoded by WP_017592789.1 or WP_017594289.1 or WP_017594697.1 or WP_017595994.1 or WP_017596110.1 or WP_017596503.1 or WP_017596684.1.
- Dodecanoyl-CoA (n-C12:0CoA) + Flavin adenine dinucleotide oxidized -> Trans-Dodec-2-enoyl-CoA + Flavin adenine dinucleotide reduced in the cytosol. Acyl-CoA dehydrogenase (dodecanoyl-CoA) (EC 1.3.99.3), encoded by WP_017591808.1 or WP_017592812.1 or WP_017594433.1 or WP_017594673.1 or WP_017595653.1 or WP_017596712.1 or WP_026120788.1.
- (S)-3-Hydroxydodecanoyl-CoA <-> Trans-Dodec-2-enoyl-CoA + H2O in the cytosol. 3-hydroxyacyl-CoA dehydratase (3-hydroxydodecanoyl-CoA) (EC 4.2.1.74), encoded by WP_017592789.1 or WP_017594289.1 or WP_017594697.1 or WP_017595994.1 or WP_017596503.1 or WP_017596684.1.
- Flavin adenine dinucleotide oxidized + Tetradecanoyl-CoA (n-C14:0CoA) <-> Flavin adenine dinucleotide reduced + Trans-Tetradec-2-enoyl-CoA in the cytosol. Acyl-CoA dehydrogenase (tetradecanoyl-CoA) (EC 1.3.99.3), encoded by WP_017591808.1 or WP_017592812.1 or WP_017594433.1 or WP_017594673.1 or WP_017595653.1 or WP_017596712.1 or WP_026120788.1.
- Tetradecenoyl-CoA (n-C14:1CoA) <-> Trans-Tetradec-2-enoyl-CoA in the cytosol. 3-cis-2-trans-enoyl-CoA isomerase (EC 5.3.3.8), encoded by WP_017592789.1 or WP_017594289.1 or WP_017594697.1 or WP_017595994.1 or WP_017596684.1.
- (S)-3-Hydroxytetradecanoyl-CoA <-> H2O + Trans-Tetradec-2-enoyl-CoA in the cytosol. 3-hydroxyacyl-CoA dehydratase (3-hydroxytetradecanoyl-CoA) (EC 4.2.1.74), encoded by WP_017592789.1 or WP_017594289.1 or WP_017594697.1 or WP_017595994.1 or WP_017596110.1 or WP_017596503.1 or WP_017596684.1.
- Flavin adenine dinucleotide oxidized + Stearoyl-CoA (n-C18:0CoA) <-> Flavin adenine dinucleotide reduced + Trans-Octadec-2-enoyl-CoA in the cytosol. Acyl-CoA dehydrogenase (octadecanoyl-CoA), encoded by WP_017591808.1 or WP_017592812.1 or WP_017594433.1 or WP_017594673.1 or WP_017595653.1 or WP_017596712.1 or WP_026120788.1.
- Octadecenoyl-CoA (n-C18:1CoA) <-> Trans-Octadec-2-enoyl-CoA in the cytosol. 3-cis-2-trans-enoyl-CoA isomerase (EC 5.3.3.8), encoded by WP_017592789.1 or WP_017594289.1 or WP_017594697.1 or WP_017595994.1 or WP_017596684.1.
- (S)-3-Hydroxyoctadecanoyl-CoA <-> H2O + Trans-Octadec-2-enoyl-CoA in the cytosol. 3-hydroxyacyl-CoA dehydratase (3-hydroxyoctadecanoyl-CoA) (EC 4.2.1.134), encoded by WP_017592789.1 or WP_017594289.1 or WP_017594697.1 or WP_017595994.1 or WP_017596684.1.
- Hexadecenoyl-CoA (n-C16:1CoA) <-> Trans-Hexadec-2-enoyl-CoA in the cytosol. 3-cis-2-trans-enoyl-CoA isomerase (EC 5.3.3.8), encoded by WP_017592789.1 or WP_017594289.1 or WP_017594697.1 or WP_017595994.1 or WP_017596684.1.
- Flavin adenine dinucleotide oxidized + Palmitoyl-CoA (n-C16:0CoA) <-> Flavin adenine dinucleotide reduced + Trans-Hexadec-2-enoyl-CoA in the cytosol. Acyl-CoA dehydrogenase (hexadecanoyl-CoA) (EC 1.3.99.3), encoded by WP_017591808.1 or WP_017592812.1 or WP_017594433.1 or WP_017594673.1 or WP_017595653.1 or WP_017596712.1 or WP_026120788.1.
- (S)-3-Hydroxyhexadecanoyl-CoA <-> H2O + Trans-Hexadec-2-enoyl-CoA in the cytosol. 3-hydroxyacyl-CoA dehydratase (3-hydroxyhexadecanoyl-CoA) (EC 4.2.1.74), encoded by WP_017592789.1 or WP_017594289.1 or WP_017594697.1 or WP_017595994.1 or WP_017596110.1 or WP_017596503.1 or WP_017596684.1.
- 2 Acetyl-CoA <-> Acetoacetyl-CoA + Coenzyme A in the cytosol. Acetyl-CoA C-acetyltransferase (EC 2.3.1.9), encoded by WP_017592287.1 or WP_017592459.1 or WP_017592916.1 or WP_017593602.1 or WP_017596271.1 or WP_026120554.1.
- Acetoacetyl-CoA + H+ + Nicotinamide adenine dinucleotide - reduced <-> (S)-3-Hydroxybutanoyl-CoA + Nicotinamide adenine dinucleotide in the cytosol. 3-hydroxyacyl-CoA dehydrogenase (acetoacetyl-CoA) (EC 1.1.1.35), encoded by WP_017593596.1 or WP_017596280.1 or WP_017596684.1.
- (S)-3-Hydroxybutanoyl-CoA + Nicotinamide adenine dinucleotide -> Acetoacetyl-CoA + H+ + Nicotinamide adenine dinucleotide - reduced in the cytosol. 3-hydroxyacyl-CoA dehydrogenase (acetoacetyl-CoA) (EC 1.1.1.35), encoded by WP_017596684.1 or WP_026120095.1.
- Acetoacetyl-CoA + Coenzyme A -> 2 Acetyl-CoA in the cytosol. 3-ketoacyl-CoA thiolase (EC 2.3.1.9), encoded by WP_017592287.1 or WP_017592916.1 or WP_017593971.1.
- Acetyl-CoA + Butanoyl-CoA <-> 3-Oxohexanoyl-CoA + Coenzyme A in the cytosol. Acetyl-CoA C-acyltransferase (butanoyl-CoA) (r) (EC 2.3.1.9), encoded by WP_017592287.1 or WP_017592916.1.
- 3-Oxohexanoyl-CoA + H+ + Nicotinamide adenine dinucleotide - reduced <-> (S)-3-Hydroxyhexanoyl-CoA + Nicotinamide adenine dinucleotide in the cytosol. 3-hydroxyacyl-CoA dehydrogenase (3-oxohexanoyl-CoA) (EC 1.1.1.35), encoded by WP_017593596.1 or WP_017596280.1 or WP_017596684.1.
- (S)-3-Hydroxyhexanoyl-CoA + Nicotinamide adenine dinucleotide -> 3-Oxohexanoyl-CoA + H+ + Nicotinamide adenine dinucleotide - reduced in the cytosol. 3-hydroxyacyl-CoA dehydrogenase (3-oxohexanoyl-CoA) (EC 1.1.1.35), encoded by WP_017596684.1 or WP_026120095.1.
- Acetyl-CoA + Hexanoyl-CoA (n-C6:0CoA) <-> 3-Oxooctanoyl-CoA + Coenzyme A in the cytosol. Acetyl-CoA C-acyltransferase (hexanoyl-CoA) (r) (EC 2.3.1.9), encoded by WP_017592287.1 or WP_017592916.1.
- 3-Oxooctanoyl-CoA + H+ + Nicotinamide adenine dinucleotide - reduced <-> (S)-3-Hydroxyoctanoyl-CoA + Nicotinamide adenine dinucleotide in the cytosol. 3-hydroxyacyl-CoA dehydrogenase (3-oxooctanoyl-CoA) (EC 1.1.1.35), encoded by WP_017593596.1 or WP_017596280.1 or WP_017596684.1.
- (S)-3-Hydroxyoctanoyl-CoA + Nicotinamide adenine dinucleotide -> 3-Oxooctanoyl-CoA + H+ + Nicotinamide adenine dinucleotide - reduced in the cytosol. 3-hydroxyacyl-CoA dehydrogenase (3-oxooctanoyl-CoA) (EC 1.1.1.35), encoded by WP_017596684.1 or WP_026120095.1.
- Acetyl-CoA + Octanoyl-CoA (n-C8:0CoA) <-> 3-Oxodecanoyl-CoA + Coenzyme A in the cytosol. Acetyl-CoA C-acyltransferase (octanoyl-CoA) (r) (EC 2.3.1.9), encoded by WP_017592287.1 or WP_017592916.1.
- 3-Oxodecanoyl-CoA + H+ + Nicotinamide adenine dinucleotide - reduced <-> (S)-3-Hydroxydecanoyl-CoA + Nicotinamide adenine dinucleotide in the cytosol. 3-hydroxyacyl-CoA dehydrogenase (3-oxodecanoyl-CoA) (EC 1.1.1.35), encoded by WP_017593596.1 or WP_017596280.1 or WP_017596684.1.
- (S)-3-Hydroxydecanoyl-CoA <-> Trans-Dec-2-enoyl-CoA + H2O in the cytosol. 3-hydroxyacyl-CoA dehydratase (3-hydroxydecanoyl-CoA) (EC 4.2.1.74), encoded by WP_017592789.1 or WP_017594289.1 or WP_017594697.1 or WP_017595994.1 or WP_017596110.1 or WP_017596503.1 or WP_017596684.1.
- Decanoyl-CoA (n-C10:0CoA) + Flavin adenine dinucleotide oxidized <-> Trans-Dec-2-enoyl-CoA + Flavin adenine dinucleotide reduced in the cytosol. Acyl-CoA dehydrogenase (decanoyl-CoA) (EC 1.3.99.3), encoded by WP_017591808.1 or WP_017592812.1 or WP_017594433.1 or WP_017594673.1 or WP_017595653.1 or WP_017596712.1 or WP_026120788.1.
- (S)-3-Hydroxydecanoyl-CoA + Nicotinamide adenine dinucleotide -> 3-Oxodecanoyl-CoA + H+ + Nicotinamide adenine dinucleotide - reduced in the cytosol. 3-hydroxyacyl-CoA dehydrogenase (3-oxodecanoyl-CoA) (EC 1.1.1.35), encoded by WP_017596684.1 or WP_026120095.1.
- Acetyl-CoA + Dodecanoyl-CoA (n-C12:0CoA) <-> 3-Oxotetradecanoyl-CoA + Coenzyme A in the cytosol. Acetyl-CoA C-acyltransferase (dodecanoyl-CoA) (r) (EC 2.3.1.9), encoded by WP_017592287.1 or WP_017592916.1.
- 3-Oxotetradecanoyl-CoA + H+ + Nicotinamide adenine dinucleotide - reduced <-> (S)-3-Hydroxytetradecanoyl-CoA + Nicotinamide adenine dinucleotide in the cytosol. 3-hydroxyacyl-CoA dehydrogenase (3-oxotetradecanoyl-CoA) (EC 1.1.1.35), encoded by WP_017593596.1 or WP_017596280.1 or WP_017596684.1.
- (S)-3-Hydroxytetradecanoyl-CoA + Nicotinamide adenine dinucleotide -> 3-Oxotetradecanoyl-CoA + H+ + Nicotinamide adenine dinucleotide - reduced in the cytosol. 3-hydroxyacyl-CoA dehydrogenase (3-oxotetradecanoyl-CoA) (EC 1.1.1.35), encoded by WP_017596684.1 or WP_026120095.1.
- Acetyl-CoA + Tetradecanoyl-CoA (n-C14:0CoA) <-> 3-Oxohexadecanoyl-CoA + Coenzyme A in the cytosol. Acetyl-CoA C-acyltransferase (tetradecanoyl-CoA) (r) (EC 2.3.1.9), encoded by WP_017592287.1 or WP_017592916.1.
- 3-Oxohexadecanoyl-CoA + H+ + Nicotinamide adenine dinucleotide - reduced <-> (S)-3-Hydroxyhexadecanoyl-CoA + Nicotinamide adenine dinucleotide in the cytosol. 3-hydroxyacyl-CoA dehydrogenase (3-oxohexadecanoyl-CoA) (EC 1.1.1.35), encoded by WP_017593596.1 or WP_017596280.1 or WP_017596684.1.
- (S)-3-Hydroxyhexadecanoyl-CoA + Nicotinamide adenine dinucleotide -> 3-Oxohexadecanoyl-CoA + H+ + Nicotinamide adenine dinucleotide - reduced in the cytosol. 3-hydroxyacyl-CoA dehydrogenase (3-oxohexadecanoyl-CoA) (EC 1.1.1.35), encoded by WP_017596684.1 or WP_026120095.1.
- 3-Oxooctadecanoyl-CoA + Coenzyme A <-> Acetyl-CoA + Palmitoyl-CoA (n-C16:0CoA) in the cytosol. Acetyl-CoA acyltransferase (hexadecanoyl-CoA), (r), encoded by WP_017592287.1 or WP_017592916.1 or WP_017593971.1.
- Acetyl-CoA + ATP + Bicarbonate -> ADP + H+ + Malonyl-CoA + Phosphate in the cytosol. Acetyl-CoA carboxylase (EC 6.4.1.2), encoded by WP_017592909.1 and WP_017595031.1.
- Acyl carrier protein + Malonyl-CoA <-> Coenzyme A + Malonyl-[acyl-carrier protein] in the cytosol. Malonyl-CoA-ACP transacylase (EC 2.3.1.86), encoded by WP_017593724.1 or (WP_017593332.1 and WP_086003926.1).
- Acetyl-ACP + H+ + Malonyl-[acyl-carrier protein] -> Acyl carrier protein + Acetoacetyl-ACP + CO2 in the cytosol. Beta-ketoacyl-ACP synthase (EC 2.3.1.86), encoded by WP_017593721.1 or WP_017596465.1.
- Acyl carrier protein + Acetyl-CoA <-> Acetyl-ACP + Coenzyme A in the cytosol. Acetyl-CoA ACP transacylase (EC 2.3.1.86), encoded by WP_017592175.1 or WP_017596465.1 or (WP_017592175.1 and WP_017593722.1) or (WP_017593332.1 and WP_086003926.1).
- Acetyl-CoA + H+ + Malonyl-[acyl-carrier protein] -> Acetoacetyl-ACP + CO2 + Coenzyme A in the cytosol. Beta-ketoacyl-ACP synthase (2) (EC 2.3.1.180), encoded by WP_017592175.1 or WP_017596465.1.
- Dodecanoyl-ACP (n-C12:0ACP) + 2 H+ + Malonyl-[acyl-carrier protein] + Nicotinamide adenine dinucleotide phosphate - reduced -> (R)-3-Hydroxytetradecanoyl-[acyl-carrier protein] + Acyl carrier protein + CO2 + Nicotinamide adenine dinucleotide phosphate in the cytosol. 3-hydroxy-myristoyl-ACP synthesis, encoded by WP_017593721.1 and WP_017594256.1.
- H+ + Malonyl-[acyl-carrier protein] -> Acetyl-ACP + CO2 in the cytosol. Malonyl-ACP decarboxylase (EC 4.1.1.87), encoded by WP_017593721.1 or WP_017596465.1.
- 3-Oxododecanoyl-CoA + Coenzyme A -> Acetyl-CoA + Decanoyl-CoA (n-C10:0CoA) in the cytosol. Acetyl-CoA C-acyltransferase (decanoyl-CoA) (r) (EC 2.3.1.9), encoded by WP_017592287.1 or WP_017592916.1.
- 3-Oxododecanoyl-CoA + H+ + Nicotinamide adenine dinucleotide - reduced <-> (S)-3-Hydroxydodecanoyl-CoA + Nicotinamide adenine dinucleotide in the cytosol. 3-hydroxyacyl-CoA dehydrogenase (3-oxododecanoyl-CoA) (EC 1.1.1.35), encoded by WP_017593596.1 or WP_017596280.1 or WP_017596684.1.
- (S)-3-Hydroxydodecanoyl-CoA + Nicotinamide adenine dinucleotide -> 3-Oxododecanoyl-CoA + H+ + Nicotinamide adenine dinucleotide - reduced in the cytosol. 3-hydroxyacyl-CoA dehydrogenase (3-oxododecanoyl-CoA) (EC 1.1.1.35), encoded by WP_017596684.1 or WP_026120095.1.
- 3-Oxooctadecanoyl-CoA + H+ + Nicotinamide adenine dinucleotide - reduced <-> (S)-3-Hydroxyoctadecanoyl-CoA + Nicotinamide adenine dinucleotide in the cytosol. 3-hydroxyacyl-CoA dehydrogenase (3-oxooctadecanoyl-CoA), peroxisomal (EC 1.1.1.35), encoded by WP_017593596.1 or WP_017596280.1 or WP_017596684.1.
- (S)-3-Hydroxyoctadecanoyl-CoA + Nicotinamide adenine dinucleotide -> 3-Oxooctadecanoyl-CoA + H+ + Nicotinamide adenine dinucleotide - reduced in the cytosol. 3-hydroxyacyl-CoA dehydrogenase (3-oxooctadecanoyl-CoA) (EC 1.1.1.35), encoded by WP_017596684.1.

Genes: WP_017592287.1, WP_017592459.1, WP_017592916.1, WP_017593602.1, WP_017596271.1, WP_026120554.1, WP_017593971.1, WP_017592909.1, WP_017595031.1, WP_017591404.1, WP_017591808.1, WP_017592812.1, WP_017594433.1, WP_017594673.1, WP_017595653.1, WP_017596712.1, WP_026120788.1, WP_017592175.1, WP_017596465.1, WP_017593722.1, WP_017593332.1, WP_086003926.1, WP_017592789.1, WP_017594289.1, WP_017594697.1, WP_017595994.1, WP_017596684.1, WP_017596503.1, WP_017596110.1, WP_017593596.1, WP_017596280.1, WP_026120095.1, WP_017593721.1, WP_017594256.1, WP_017593724.1